A KEGG organism pathway
Organism: Thermocoleostomius sinensis (Prokaryotes > Bacteria > Cyanobacteriota > Thermocoleostomius)
The steps and any description are KEGG's general ones. This genome's genes are matched to them by orthology.

[Reaction sequence 1]
1) D-Glucose 1-phosphate => dTDP-glucose. dTTP + D-Glucose 1-phosphate <=> Diphosphate + dTDP-glucose (R02328, EC 2.7.7.24). Catalysed by glucose-1-phosphate thymidylyltransferase: OXH18_11270, OXH18_05675.
2) dTDP-glucose => dTDP-4-oxo-6-deoxy-D-glucose. dTDP-glucose <=> dTDP-4-oxo-6-deoxy-D-glucose + H2O (R06513, EC 4.2.1.46). Catalysed by dTDP-glucose 4,6-dehydratase: rfbB (OXH18_11265).
3) dTDP-4-oxo-6-deoxy-D-glucose <=> dTDP-4-dehydro-beta-L-rhamnose (R06514, EC 5.1.3.13). Catalysed by dTDP-4-dehydrorhamnose 3,5-epimerase: rfbC (OXH18_11280), rfbC (OXH18_17355).
4) dTDP-4-dehydro-beta-L-rhamnose => dTDP-L-rhamnose. dTDP-L-rhamnose + NADP+ <=> dTDP-4-dehydro-beta-L-rhamnose + NADPH + H+ (R02777, EC 1.1.1.133). Catalysed by dTDP-4-dehydrorhamnose reductase: rfbD (OXH18_11275), OXH18_08905.

The pathway described above: Polyketide sugar unit biosynthesis - Thermocoleostomius sinensis
KEGG pathway tsin00523
Class: Metabolism > Metabolism of terpenoids and polyketides

[Modules complete in this genome]
  dTDP-L-Rha biosynthesis, Glc-1P => dTDP-L-Rha (M00793)
